Pathway: Pinene, camphor and geraniol degradation - Sphingomonas nostoxanthinifaciens
KEGG pathway snos00907
Organism: Sphingomonas nostoxanthinifaciens (Prokaryotes > Bacteria > Alphaproteobacteria > Sphingomonas)
Projected from a reference pathway through KEGG orthologs, so not all of it need apply to this organism.
Only part of this genome's gene assignments is listed here.
Class: Metabolism > Metabolism of terpenoids and polyketides

Reactions:
- 7-Methyl-3-oxo-6-octenoyl-CoA => 5-Methylhex-4-enoyl-CoA. 7-Methyl-3-oxo-6-octenoyl-CoA + CoA <=> 5-Methylhex-4-enoyl-CoA + Acetyl-CoA (R08091, EC 2.3.1.16). Catalysed by acetyl-CoA acyltransferase: K8P63_19765.
- (2E)-5-Methylhexa-2,4-dienoyl-CoA => 3-Hydroxy-5-methylhex-4-enoyl-CoA. (2E)-5-Methylhexa-2,4-dienoyl-CoA + H2O <=> 3-Hydroxy-5-methylhex-4-enoyl-CoA (R08093, EC 4.2.1.17). Catalysed by enoyl-CoA hydratase: K8P63_13275.
- 5-Methyl-3-oxo-4-hexenoyl-CoA => 3-Methylcrotonyl-CoA. 5-Methyl-3-oxo-4-hexenoyl-CoA + CoA <=> 3-Methylcrotonyl-CoA + Acetyl-CoA (R08095, EC 2.3.1.16). Catalysed by acetyl-CoA acyltransferase: K8P63_19765.
- cis-2-Methyl-5-isopropylhexa-2,5-dienoyl-CoA => 3-Hydroxy-2,6-dimethyl-5-methylene-heptanoyl-CoA. cis-2-Methyl-5-isopropylhexa-2,5-dienoyl-CoA + H2O <=> 3-Hydroxy-2,6-dimethyl-5-methylene-heptanoyl-CoA (R06411, EC 4.2.1.17). Catalysed by enoyl-CoA hydratase: K8P63_13275.
- trans-2-Methyl-5-isopropylhexa-2,5-dienoyl-CoA => 3-Hydroxy-2,6-dimethyl-5-methylene-heptanoyl-CoA. trans-2-Methyl-5-isopropylhexa-2,5-dienoyl-CoA + H2O <=> 3-Hydroxy-2,6-dimethyl-5-methylene-heptanoyl-CoA (R06412, EC 4.2.1.17). Catalysed by enoyl-CoA hydratase: K8P63_13275.
